Organism: Callithrix jacchus

Ligands in cell-cell communication lists:
1. PDYN: listed by ConnectomeDB2025; inferred from the human pair; PMID 39009835, 7869844
2. PENK: listed by ConnectomeDB2025; inferred from the human pair; PMID 8624732
3. POMC: listed by ConnectomeDB2025; inferred from the human pair; PMID 8624732

Receptor: OPRK1